# Styrene degradation - Leclercia adecarboxylata
KEGG pathway lax00643
Organism: Leclercia adecarboxylata (Prokaryotes > Bacteria > Enterobacteria > Leclercia)
The steps and any description are KEGG's general ones. This genome's genes are matched to them by orthology.
Class: Metabolism > Xenobiotics biodegradation and metabolism

[Reactions]
  Acrylamide => Acrylic acid. Acrylic acid + Ammonia <=> Acrylamide + H2O (R05551, EC 3.5.1.4). Catalysed by amidase: APT61_08995, APT61_12770.
  Phenylacetaldehyde => Phenylacetic acid. Phenylacetaldehyde + NAD+ + H2O <=> Phenylacetic acid + NADH + H+ (R02536, EC 1.2.1.39). Catalysed by phenylacetaldehyde dehydrogenase: APT61_10010.
  2-Phenylacetamide => Phenylacetic acid. 2-Phenylacetamide + H2O <=> Phenylacetic acid + Ammonia (R02540, EC 3.5.1.4). Catalysed by amidase: APT61_08995, APT61_12770.
